A KEGG organism pathway
Organism: Moritella viscosa (Prokaryotes > Bacteria > other Gammaproteobacteria > Moritella)
Genes are placed on KEGG's reference pathway by orthology. The organism may not use every step.

Genes
  MVISrRNA_0001: 16S ribosomal RNA [K01977]
  MVISrRNA_0004: 16S ribosomal RNA [K01977]
  MVISrRNA_0007: 16S ribosomal RNA [K01977]
  MVISrRNA_0010: 16S ribosomal RNA [K01977]
  MVISrRNA_0013: 16S ribosomal RNA [K01977]
  MVISrRNA_0016: 16S ribosomal RNA [K01977]
  MVISrRNA_0021: 16S ribosomal RNA [K01977]
  MVISrRNA_0024: 16S ribosomal RNA [K01977]
  MVISrRNA_0027: 16S ribosomal RNA [K01977]
  MVISrRNA_0030: 16S ribosomal RNA [K01977]
  MVISrRNA_0033: 16S ribosomal RNA [K01977]
  MVISrRNA_0002: 23S ribosomal RNA [K01980]
  MVISrRNA_0005: 23S ribosomal RNA [K01980]
  MVISrRNA_0008: 23S ribosomal RNA [K01980]
  MVISrRNA_0011: 23S ribosomal RNA [K01980]
  MVISrRNA_0014: 23S ribosomal RNA [K01980]
  MVISrRNA_0017: 23S ribosomal RNA [K01980]
  MVISrRNA_0020: 23S ribosomal RNA [K01980]
  MVISrRNA_0023: 23S ribosomal RNA [K01980]
  MVISrRNA_0026: 23S ribosomal RNA [K01980]
  MVISrRNA_0029: 23S ribosomal RNA [K01980]
  MVISrRNA_0032: 23S ribosomal RNA [K01980]
  MVISrRNA_0003: 5S ribosomal RNA [K01985]
  MVISrRNA_0006: 5S ribosomal RNA [K01985]
  MVISrRNA_0009: 5S ribosomal RNA [K01985]
  MVISrRNA_0012: 5S ribosomal RNA [K01985]
  MVISrRNA_0015: 5S ribosomal RNA [K01985]
  MVISrRNA_0018: 5S ribosomal RNA [K01985]
  MVISrRNA_0019: 5S ribosomal RNA [K01985]
  MVISrRNA_0022: 5S ribosomal RNA [K01985]
  MVISrRNA_0025: 5S ribosomal RNA [K01985]
  MVISrRNA_0028: 5S ribosomal RNA [K01985]
  MVISrRNA_0031: 5S ribosomal RNA [K01985]
  rpsA (MVIS_2575): 30S ribosomal protein S1 [K02945]
  rpsB (MVIS_3851): 30S ribosomal protein S2 [K02967]
  rpsC (MVIS_4296): 30S ribosomal subunit protein S3 [K02982]
  rpsD (MVIS_4278): 30S ribosomal protein S4 [K02986]
  rpsE (MVIS_4285): 30S ribosomal protein S5 [K02988]
  rpsF (MVIS_4056): 30S ribosomal protein S6 [K02990]
  rpsG (MVIS_0255): 30S ribosomal protein S7 [K02992]
  rpsH (MVIS_4288): 30S ribosomal protein S8 [K02994]
  rpsI (MVIS_4204): 30S ribosomal protein S9 [K02996]
  rpsJ (MVIS_4303): 30S ribosomal subunit protein S10 [K02946]
  rpsK (MVIS_4279): 30S ribosomal protein S11 [K02948]
  rpsL (MVIS_0254): 30S ribosomal protein S12 [K02950]
  rpsM (MVIS_4280): 30S ribosomal protein S13 [K02952]
  rpsN (MVIS_4289): 30S ribosomal protein S14 [K02954]
  rpsO (MVIS_3676): 30S ribosomal protein S15 [K02956]
  rpsP (MVIS_0454): 30S ribosomal protein S16 [K02959]
  rpsQ (MVIS_4293): 30S ribosomal protein S17 [K02961]
  rpsR (MVIS_4055): 30S ribosomal subunit protein S18 [K02963]
  rpsS (MVIS_4298): 30S ribosomal protein S19 [K02965]
  rpsT (MVIS_0467): 30S ribosomal protein S20 [K02968]
  rpsU (MVIS_0335): 30S ribosomal protein S21 [K02970]
  rplA (MVIS_0216): 50S ribosomal protein L1 [K02863]
  rplB (MVIS_4299): 50S ribosomal protein L2 [K02886]
  rplC (MVIS_4302): 50S ribosomal protein L3 [K02906]
  rplD (MVIS_4301): 50S ribosomal protein L4 [K02926]
  rplE (MVIS_4290): 50S ribosomal protein L5 [K02931]
  rplF (MVIS_4287): 50E ribosomal protein L6 [K02933]
  rplI (MVIS_4054): 50S ribosomal subunit protein L9 [K02939]
  rplJ (MVIS_0217): 50S ribosomal subunit protein L10 [K02864]
  rplK (MVIS_0215): 50S ribosomal protein L11 [K02867]
  rplL (MVIS_0218): 50S ribosomal subunit protein L7/L12 [K02935]
  rplM (MVIS_4205): 50S ribosomal protein L13 [K02871]
  rplN (MVIS_4292): 50S ribosomal protein L14 [K02874]
  rplO (MVIS_4283): 50S ribosomal protein L15 [K02876]
  rplP (MVIS_4295): 50S ribosomal subunit protein L16 [K02878]
  rplQ (MVIS_4276): 50S ribosomal protein L17 [K02879]
  rplR (MVIS_4286): 50S ribosomal protein L18 [K02881]
  rplS (MVIS_0457): 50S ribosomal protein L19 [K02884]
  rplT (MVIS_2113): 50S ribosomal protein L20 [K02887]
  rplU (MVIS_0509): 50S ribosomal protein L21 [K02888]
  rplV (MVIS_4297): 50S ribosomal subunit protein L22 [K02890]
  rplW (MVIS_4300): 50S ribosomal protein L23 [K02892]
  rplX (MVIS_4291): 50S ribosomal protein L24 [K02895]
  rplY (MVIS_0188): 50S ribosomal protein L25 [K02897]
  rpmA (MVIS_0510): 50S ribosomal protein L27 [K02899]
  rpmB (MVIS_0142): 50S ribosomal protein L28 [K02902]
  rpmB (MVIS_4353): 50S ribosomal protein L28 [K02902]
  rpmC (MVIS_4294): 50S ribosomal protein L29 [K02904]
  rpmD (MVIS_4284): 50S ribosomal protein L30 [K02907]
  rpmE2 (MVIS_3974): 50S ribosomal protein L31 type B [K02909]
  rpmE (MVIS_4316): 50S ribosomal protein L31 [K02909]
  rpmF (MVIS_2123): 50S ribosomal protein L32 [K02911]
  rpmG (MVIS_0143): 50S ribosomal protein L33 [K02913]
  rpmG (MVIS_4352): 50S ribosomal protein L33 [K02913]
  rpmH (MVIS_4431): 50S ribosomal protein L34 [K02914]
  rpmI (MVIS_2112): 50S ribosomal subunit protein L35 [K02916]
  rpmJ2 (MVIS_3973): 50S ribosomal protein L36 [K02919]
  rpmJ (MVIS_4281): 50S ribosomal protein L36 [K02919]

Name of this pathway: Ribosome - Moritella viscosa
KEGG pathway mvs03010
Class: Genetic Information Processing > Translation
